Pathway: Ubiquinone and other terpenoid-quinone biosynthesis - Vagococcus xieshaowenii
KEGG pathway vac00130
Organism: Vagococcus xieshaowenii (Prokaryotes > Bacteria > Bacilli > Vagococcus)
Projected from a reference pathway through KEGG orthologs, so not all of it need apply to this organism.
Only part of this genome's gene assignments is listed here.
Class: Metabolism > Metabolism of cofactors and vitamins

Menaquinone biosynthesis, chorismate (+ polyprenyl-PP) => menaquinol (module M00116, partly present)
1) Chorismate <=> Isochorismate (R01717, EC 5.4.4.2). Catalysed by menaquinone-specific isochorismate synthase: E4Z98_02345.
2) Isochorismate => 2-Succinyl-5-enolpyruvyl-6-hydroxy-3-cyclohexene-1-carboxylate. Isochorismate + 2-Oxoglutarate <=> 2-Succinyl-5-enolpyruvyl-6-hydroxy-3-cyclohexene-1-carboxylate + CO2 (R08165, EC 2.2.1.9). Catalysed by 2-succinyl-5-enolpyruvyl-6-hydroxy-3-cyclohexene-1-carboxylate synthase: menD (E4Z98_02340).
3) 2-Succinyl-5-enolpyruvyl-6-hydroxy-3-cyclohexene-1-carboxylate => (1R,6R)-6-Hydroxy-2-succinylcyclohexa-2,4-diene-1-carboxylate. 2-Succinyl-5-enolpyruvyl-6-hydroxy-3-cyclohexene-1-carboxylate <=> (1R,6R)-6-Hydroxy-2-succinylcyclohexa-2,4-diene-1-carboxylate + Pyruvate (R08166, EC 4.2.99.20). Catalysed by 2-succinyl-6-hydroxy-2,4-cyclohexadiene-1-carboxylate synthase: menH (E4Z98_02335).
4) (1R,6R)-6-Hydroxy-2-succinylcyclohexa-2,4-diene-1-carboxylate => 2-Succinylbenzoate. 2-Succinylbenzoate + H2O <=> (1R,6R)-6-Hydroxy-2-succinylcyclohexa-2,4-diene-1-carboxylate (R04031, EC 4.2.1.113). Catalysed by o-succinylbenzoate synthase: menC (E4Z98_02330).
5) 2-Succinylbenzoate => 2-Succinylbenzoyl-CoA. ATP + 2-Succinylbenzoate + CoA <=> AMP + Diphosphate + 2-Succinylbenzoyl-CoA (R04030, EC 6.2.1.26). Catalysed by o-succinylbenzoate---CoA ligase: menE (E4Z98_02350).
6) 2-Succinylbenzoyl-CoA <=> 1,4-Dihydroxy-2-naphthoyl-CoA. 2-Succinylbenzoyl-CoA <=> 1,4-Dihydroxy-2-naphthoyl-CoA + H2O (R07263, EC 4.1.3.36). Catalysed by naphthoate synthase: menB (E4Z98_02355).
7) 1,4-Dihydroxy-2-naphthoyl-CoA => 1,4-Dihydroxy-2-naphthoate. 1,4-Dihydroxy-2-naphthoyl-CoA + H2O <=> 1,4-Dihydroxy-2-naphthoate + CoA (R07262, EC 3.1.2.28). Catalysed by 1,4-dihydroxy-2-naphthoyl-CoA hydrolase: E4Z98_02360.
8) 1,4-Dihydroxy-2-naphthoate + all-trans-Polyprenyl diphosphate => Demethylmenaquinol. Reaction R10757.
9) Demethylmenaquinol => Menaquinol. Reaction R09736.
